Urea cycle in Trichoderma guizhouense

Class: Nitrogen metabolism. Proteins placed by automatic annotation (unreviewed entries).

Sub-pathway: L-ornithine and urea from L-arginine
Step 1 of 1: arginase (EC 3.5.3.1). Genes: A0O28_0055920 (A0A1T3C5X7)
  L-arginine + H2O = urea + L-ornithine [RHEA:20569]
